Carbohydrate-active enzymes of one genome, by CAZy family (locus or protein name [GenBank protein]).
Glycoside Hydrolases (GH) in 16 proteins; GlycosylTransferases (GT) in 34 proteins; Carbohydrate Esterases (CE) in 1 proteins; Carbohydrate-Binding Modules (CBM) in 2 proteins

GH3 (1): RGQ30_15460 (NagZ) [BET26045.1]
GH8 (2): RGQ30_28910 [BET27390.1]; RGQ30_22390 (BcsZ) [BET26738.1]
GH17+GT2 (1): RGQ30_25420 (NdvB) [BET27041.1]
GH23 (3): RGQ30_07880 [BET25287.1]; RGQ30_05060 (fragment) [BET25005.1]; RGQ30_06770 [BET25176.1]
GH23+CBM50 (1): RGQ30_11820 [BET25681.1]
GH24 (1): RGQ30_00780 [BET24577.1]
GH31 (1): RGQ30_18220 [BET26321.1]
GH102 (1): RGQ30_04450 [BET24944.1]
GH103 (1): RGQ30_23930 (MltB) [BET26892.1]
GHnc (2): RGQ30_28570 [BET27356.1]; RGQ30_15570 (MltG) [BET26056.1]
GT1 (1): RGQ30_21270 [BET26626.1]
GT2 (8): RGQ30_02470 [BET24746.1]; RGQ30_06840 [BET25183.1]; RGQ30_02320 [BET24731.1]; RGQ30_02780 [BET24777.1]; RGQ30_27560 [BET27255.1]; RGQ30_28960 (Bcsa_2) [BET27395.1]; RGQ30_22410 (Bcsa_1) [BET26740.1]; RGQ30_27020 [BET27201.1]
GT4 (7): RGQ30_02760 (fragment) [BET24775.1]; RGQ30_02710 [BET24770.1]; RGQ30_02350 [BET24734.1]; RGQ30_27550 [BET27254.1]; RGQ30_13600 [BET25859.1]; RGQ30_26530 [BET27152.1]; RGQ30_25610 [BET27060.1]
GT9 (3): RGQ30_26930 (WaaF) [BET27192.1]; RGQ30_27010 (WaaC) (fragment) [BET27200.1]; RGQ30_26540 (RfaQ) [BET27153.1]
GT19 (1): RGQ30_15960 (LpxB) [BET26095.1]
GT26 (1): RGQ30_27470 [BET27246.1]
GT28 (1): RGQ30_04770 (MurG) [BET24976.1]
GT30 (1): RGQ30_27000 (WaaA) [BET27199.1]
GT41 (1): RGQ30_30810 [BET27580.1]
GT51 (2): RGQ30_05530 (MtgA) [BET25052.1]; RGQ30_27920 [BET27291.1]
GT60 (1): RGQ30_23750 [BET26874.1]
GT84+GH189+GH94 (1): RGQ30_20600 [BET26559.1]
GT104 (1): RGQ30_08000 (EarP) [BET25299.1]
GT119 (2): RGQ30_04760 (FtsW) [BET24975.1]; RGQ30_28820 (RodA) [BET27381.1]
GTnc (2): RGQ30_02340 (fragment) [BET24733.1]; RGQ30_04090 (fragment) [BET24908.1]
CE11 (1): RGQ30_04840 (LpxC) [BET24983.1]
CBM50 (1): RGQ30_14330 [BET25932.1]

This is Limnobacter thiooxidans CS-K2.